Pathway: Vancomycin resistance - Microcella daejeonensis
KEGG pathway mdb01502
Organism: Microcella daejeonensis (Prokaryotes > Bacteria > Actinomycetota > Microcella)
Genes are placed on KEGG's reference pathway by orthology. The organism may not use every step.
Class: Human Diseases > Drug resistance: antimicrobial

Vancomycin (VCM) is a glycopeptide antibiotic agent that inhibits the synthesis of peptidolgycan in the production of bacterial cell walls. It is active in most Gram-positive bacteria and acts by binding to the D-Ala-D-Ala C-terminus of pentapeptide, thus blocking the addition of subunits to the peptidoglycan backbone. The resistance to VCM was first described among enterococci in the late 1980s in Europe. Subsequently, vancomycin-resistant enteococci (VRE) have been observed in many countries. The genes encoding resistance are carried on plasmids that can tranfer themselves from cell to cell and on tranponsons that can jump from plamids to the chromosome. Up to now, at least six resistance operon types are characterized, namely VanA, VanB, VanC, VanD, VanE and VanG. The VanA and VanB operons are detected on plasmids or in the chromosome, whereas the rest are found in the chromosome. In addition, Streptomyces, which is non-pathogenic, non-glycopeptide-producing actinomycete, also shows high-level resistance to VCM. In Streptomyces, novel genes (vanK and vanJ) are characterized with no counterparts found in the resistance clusters of pathogenic bacteria. The expression of vancomycin resistance pathway is induced by the VanS-VanR two component system, and D-Ala-D-Lac or D-Ala-D-Ser dipsipeptides are formed in place of D-Ala-D-Ala dipeptide. Thus, VCM cannot bind to pentadepsipeptide[D-Lac] or pentadepsipeptide[D-Ser]. The D-Ala-D-Lac variation shows high levels of resistance to VCM, especially in VanA type, wheras the D-Ala-D-Ser variation shows low levels of resistance. The modified pepidoglycan can interact with cross-linking enzymes (PBPs), thus cell wall is successfully formed.

[Genes]
OVN18_01320: hypothetical protein [K01921; EC 6.3.2.4]
OVN18_04695: D-alanine--D-alanine ligase [K01921; EC 6.3.2.4]
alr (OVN18_06755): alanine racemase [K01775; EC 5.1.1.1]
OVN18_11410: alanine racemase [K01775; EC 5.1.1.1]
OVN18_01325: Mur ligase family protein [K01929; EC 6.3.2.10]
mraY (OVN18_12635): phospho-N-acetylmuramoyl-pentapeptide-transferase [K01000; EC 2.7.8.13]
murG (OVN18_12620): undecaprenyldiphospho-muramoylpentapeptide beta-N-acetylglucosaminyltransferase [K02563; EC 2.4.1.227]
OVN18_05935: M15 family metallopeptidase [K07260; EC 3.4.17.14]
